Thymidylate biosynthesis in Xanthobacter dioxanivorans YN2

Genome GCF_016807805.1 (Alphaproteobacteria); 3 of 7 orthologous groups present.

- Dut, dUTP pyrophosphatase (dUTPase) (COG0756; EC 3.6.1.23): EZH22_RS04280 (WP_203196375.1, 154 aa)
- ThyA, Thymidylate synthase (COG0207; EC 2.1.1.45): EZH22_RS17750 (WP_203191840.1, 264 aa)
- Tmk, Thymidylate kinase (COG0125; EC 2.7.4.9): EZH22_RS21050 (WP_203192397.1, 221 aa)
Not found in this genome: NrdD (COG1328), Dcd (COG0717), Dut2 (COG4508), ThyX (COG1351)
